Organism: Musa acuminata
Source: MapMan bin assignment (PLAZA 5.0)

Genes assigned to this bin (4):
Ma02_g08770, Ma01_g06870, Ma04_g37070, Ma02_g17890

MapMan bin: Chromatin organisation > nucleosome remodeling > SWR1 chromatin remodeling complex > helicase component RVB
Identifier: 12.4.4.5
Parent bin: Chromatin organisation > nucleosome remodeling > SWR1 chromatin remodeling complex
